Organism: Anoxybacter fermentans. Proteins placed by automatic annotation (unreviewed entries).

Sub-pathway: sirohydrochlorin from precorrin-2
Step 1 of 1: precorrin-2 dehydrogenase (EC 1.3.1.76). Genes: BBF96_07785 (A0A3Q9HQA9)
  precorrin-2 + NAD(+) = sirohydrochlorin + NADH + 2 H(+) [RHEA:15613]

Pathway: siroheme biosynthesis (porphyrin-containing compound metabolism) in Anoxybacter fermentans.
